Organism: Candidozyma haemuli. Proteins placed by automatic annotation (unreviewed entries).

Other members. Genes: CXQ85_001371 (A0A2V1ANE0), CXQ85_003610 (A0A2V1APU2), CXQ85_002043 (A0A2V1AQY1), CXQ85_002096 (A0A2V1AR01), CXQ85_000300 (A0A2V1AUX0), CXQ85_005292 (A0A2V1AWP2), CXQ85_004694 (A0A2V1AWY5), CXQ85_005137 (A0A2V1AXJ6), CXQ85_005120 (A0A2V1AXQ5), CXQ85_005228 (A0A2V1AXY8), CXQ85_002949 (A0A2V1AYQ3), CXQ85_002737 (A0A2V1AYU7), CXQ85_003059 (A0A2V1AZP4), CXQ85_003060 (A0A2V1B0M9)

Pathway: protein ubiquitination (protein modification) in Candidozyma haemuli.
